Gut microbiome atlas model msp_0932: genome-scale metabolic model of unclassified Oscillospiraceae (metagenomic species pangenome msp_0932)
An automatically built model of a metagenomic species pangenome from the Human Gut Microbiome Atlas. It has no gene rules.

The model has 1296 reactions, 1324 metabolites and 0 genes. Metabolites by compartment: cytosol 1183, boundary 137, extracellular 3, extracellularC 1.
The model file names no subsystems; reactions are grouped by the subsystem or pathway that their identifiers have in BiGG, VMH, KEGG or MetaCyc, so a group may be only a fragment of its pathway.

Subsystems (reactions, genes):
- Reactions with no subsystem: 372, 0
- Transport: 149, 0
- Exchange and demand reactions: 128, 0
- Purine metabolism: 52, 0
- Pyrimidine metabolism: 43, 0
- Porphyrin and chlorophyll metabolism: 27, 0
- Cysteine and methionine metabolism: 24, 0
- Glycine, serine and threonine metabolism: 21, 0
- Amino sugar and nucleotide sugar metabolism: 18, 0
- Arginine and proline metabolism: 18, 0
- Aminoacyl-tRNA biosynthesis: 18, 0
- Glycolysis / Gluconeogenesis: 17, 0
- Alanine, aspartate and glutamate metabolism: 17, 0
- Terpenoid backbone biosynthesis: 16, 0
- One carbon pool by folate: 14, 0
- Nicotinate and nicotinamide metabolism: 13, 0
- Glyoxylate and dicarboxylate metabolism: 11, 0
- Phenylalanine, tyrosine and tryptophan biosynthesis: 11, 0
- Glycerophospholipid metabolism: 11, 0
- Pentose phosphate pathway: 11, 0
- Lysine biosynthesis: 11, 0
- Pyruvate metabolism: 10, 0
- Fatty acid biosynthesis: 10, 0
- Peptidoglycan biosynthesis: 10, 0
- Drug metabolism - other enzymes: 10, 0
- Starch and sucrose metabolism: 9, 0
- Pantothenate and CoA biosynthesis: 9, 0
- Citrate cycle (TCA cycle): 9, 0
- Galactose metabolism: 9, 0
- Thiamine metabolism: 9, 0
- Glycerolipid metabolism: 9, 0
- Folate biosynthesis: 8, 0
- Fructose and mannose metabolism: 7, 0
- Propanoate metabolism: 7, 0
- Butanoate metabolism: 7, 0
- Methane metabolism: 6, 0
- Fatty Acid Degradation: 6, 0
- Valine, leucine and isoleucine biosynthesis: 6, 0
- Histidine metabolism: 6, 0
- Vitamin B6 metabolism: 5, 0
- Pentose and glucuronate interconversions: 5, 0
- Lysine degradation: 4, 0
- Sulfur metabolism: 4, 0
- Phosphonate and phosphinate metabolism: 4, 0
- Tryptophan metabolism: 4, 0
- Phenylalanine metabolism: 4, 0
- Ascorbate and aldarate metabolism: 4, 0
- Primary bile acid biosynthesis: 4, 0
- Selenocompound metabolism: 4, 0
- Caffeine metabolism: 4, 0
- Riboflavin metabolism: 3, 0
- D-Glutamine and D-glutamate metabolism: 3, 0
- Glutathione metabolism: 3, 0
- Streptomycin biosynthesis: 3, 0
- Biotin metabolism: 3, 0
- Aminobenzoate degradation: 3, 0
- Lipoic acid metabolism: 3, 0
- alpha-Linolenic acid metabolism: 3, 0
- Valine, leucine and isoleucine degradation: 3, 0
- Nitrogen metabolism: 2, 0
- Taurine and hypotaurine metabolism: 2, 0
- C5-Branched dibasic acid metabolism: 2, 0
- D-Alanine metabolism: 2, 0
- Synthesis and degradation of ketone bodies: 2, 0
- Ubiquinone and other terpenoid-quinone biosynthesis: 2, 0
- Carbon fixation in photosynthetic organisms: 2, 0
- Inositol phosphate metabolism: 2, 0
- Sphingolipid metabolism: 2, 0
- Tyrosine metabolism: 2, 0
- Benzoate degradation: 2, 0
- Atrazine degradation: 2, 0
- Butirosin and neomycin biosynthesis: 2, 0
- Flavone and flavonol biosynthesis: 2, 0
- Naphthalene degradation: 2, 0
- adenosylcobalamin biosynthesis II (aerobic): 2, 0
- glycine betaine biosynthesis IV (from glycine): 2, 0
- Ether lipid metabolism: 2, 0
- Chloroalkane and chloroalkene degradation: 2, 0
- (aminomethyl)phosphonate degradation: 1, 0
- nylon-6 oligomer degradation: 1, 0
- pyruvate fermentation to acetate and lactate I: 1, 0
- superoxide radicals degradation: 1, 0
- glucose and glucose-1-phosphate degradation: 1, 0
- superpathway of chorismate metabolism: 1, 0
- S-methyl-5-thio-alpha-D-ribose 1-phosphate degradation II: 1, 0
- glycerol degradation V: 1, 0
- Fatty acid elongation: 1, 0
- succinoglycan biosynthesis: 1, 0
- 4-hydroxyphenylacetate degradation: 1, 0
- sedoheptulose bisphosphate bypass: 1, 0
- L-lysine biosynthesis I: 1, 0
- methylglyoxal degradation VI: 1, 0
- superpathway of seleno-compound metabolism: 1, 0
- Steroid hormone biosynthesis: 1, 0
- D-Arginine and D-ornithine metabolism: 1, 0
- Chlorocyclohexane and chlorobenzene degradation: 1, 0
- acetyl-CoA fermentation to butanoate II: 1, 0
- Phenylpropanoid biosynthesis: 1, 0
- Biosynthesis of ansamycins: 1, 0
- Biosynthesis of vancomycin group antibiotics: 1, 0
- long-chain fatty acid activation: 1, 0
- S-adenosyl-L-methionine cycle I: 1, 0
- Lipopolysaccharide biosynthesis: 1, 0
- Glycosphingolipid biosynthesis - ganglio series: 1, 0
- Penicillin and cephalosporin biosynthesis: 1, 0
- UREA CYCLE: 1, 0
- vancomycin resistance I: 1, 0
- Biosynthesis of unsaturated fatty acids: 1, 0
- enterobacterial common antigen biosynthesis: 1, 0
- superpathway of cytosolic glycolysis (plants), pyruvate dehydrogenase and TCA cycle: 1, 0
- superpathway of phospholipid biosynthesis I (bacteria): 1, 0
- Drug metabolism - cytochrome P450: 1, 0
- ATP biosynthesis: 1, 0
- L-leucine degradation I: 1, 0

Biomass reaction Biomass_Bacteria: 54.613 H2O + 59.98 ATP + 0.001787 NAD + 4.5e-05 NADH + 0.000335 NADPH + 0.000112 NADP + 0.000168 CoA + 0.01128 NH3 + 0.000223 FAD + 0.000223 Pyridoxal phosphate + 0.000223 S-Adenosyl-L-methionine + 0.000279 Acetyl-CoA + 0.2557 L-Glutamate + 0.000223 Heme + 0.003008 Mn2+ + 0.5953 Glycine + 0.003008 Zn2+ + 0.4991 L-Alanine + 0.2091 GTP + 0.3334 L-Lysine + 0.2342 L-Aspartate + 0.000223 GSH + 0.00376 Sulfate + 0.2874 L-Arginine + 0.1298 CTP + 0.2557 L-Glutamine + 0.2097 L-Serine + 0.000223 TPP + 0.003008 Cu2+ + 0.1493 L-Methionine + 0.1401 UTP + 0.004512 Ca2+ + 0.05523 L-Tryptophan + 0.18 L-Phenylalanine + 0.134 L-Tyrosine + 3.1e-05 Malonyl-CoA + 9.8e-05 Succinyl-CoA + 0.08899 L-Cysteine + 0.000223 Tetrahydrofolate + 0.004512 Cl- + 0.4378 L-Leucine + 0.02481 dATP + 0.03327 Putrescine + 0.0921 L-Histidine + 0.000223 5-10-Methylenetetrahydrofolate + 0.2148 L-Proline + 0.2342 L-Asparagine + 0.003008 Co2+ + 0.4119 L-Valine + 0.2465 L-Threonine + 0.000223 10-Formyltetrahydrofolate + 0.000223 Chorismate + 0.000223 Riboflavin + 0.02561 dGTP + 0.007519 Mg + 0.006744 Spermidine + 0.2823 L-Isoleucine + 0.000223 5-Methyltetrahydrofolate + 0.02561 dCTP + 0.02481 TTP + 0.000223 Siroheme + 5.5e-05 Bactoprenyl diphosphate + 0.006767 Fe2+ + 0.006767 fe3 + 0.001345 two linked disacharide tripeptide murein units (uncrosslinked, middle of chain) + 0.000605 two disacharide linked murein units, tripeptide crosslinked tetrapeptide (A2pm->D-ala) (middle of chain) + 0.005381 two linked disacharide tetrapeptide murein units (uncrosslinked, middle of chain) + 0.005448 two disacharide linked murein units, tetrapeptide corsslinked tetrapeptide (A2pm->D-ala) (middle of chain) + 0.000673 three disacharide linked murein units (tetrapeptide crosslinked tetrapeptide (A2pm->D-ala) & tetrapeptide corsslinked tetrapeptide (A2pm->D-ala)) (middle of chain) => 59.81 ADP + 58.8062 Phosphate + 0.7498 PPi + 59.81 H+ + Biomass